Organism: Pseudochryseolinea flava. Proteins placed by automatic annotation (unreviewed entries).

Member: D-alanine--D-alanine ligase (EC 6.3.2.4). Genes: ddl (DQQ10_25345, A0A364XX06)
  2 D-alanine + ATP = D-alanyl-D-alanine + ADP + phosphate + H(+) [RHEA:11224]
Member: UDP-N-acetylmuramate dehydrogenase (EC 1.3.1.98). Genes: murB (DQQ10_18315, A0A364XYY8)
  UDP-N-acetyl-alpha-D-muramate + NADP(+) = UDP-N-acetyl-3-O-(1-carboxyvinyl)-alpha-D-glucosamine + NADPH + H(+) [RHEA:12248]
Member: glutamate racemase (EC 5.1.1.3). Genes: murI (DQQ10_17350, A0A364Y1I7)
  L-glutamate = D-glutamate [RHEA:12813]
Member: UDP-N-acetylmuramoyl-L-alanine--D-glutamate ligase (EC 6.3.2.9). Genes: murD (DQQ10_23780, A0A364XVH0)
  UDP-N-acetyl-alpha-D-muramoyl-L-alanine + D-glutamate + ATP = UDP-N-acetyl-alpha-D-muramoyl-L-alanyl-D-glutamate + ADP + phosphate + H(+) [RHEA:16429]
Member: UDP-N-acetylglucosamine 1-carboxyvinyltransferase (EC 2.5.1.7). Genes: murA (DQQ10_08560, A0A364Y785)
  phosphoenolpyruvate + UDP-N-acetyl-alpha-D-glucosamine = UDP-N-acetyl-3-O-(1-carboxyvinyl)-alpha-D-glucosamine + phosphate [RHEA:18681]
Member: UDP-N-acetylmuramate--L-alanine ligase (EC 6.3.2.8). Genes: murC (DQQ10_23795, A0A364XVL9)
  UDP-N-acetyl-alpha-D-muramate + L-alanine + ATP = UDP-N-acetyl-alpha-D-muramoyl-L-alanine + ADP + phosphate + H(+) [RHEA:23372]
Member: UDP-N-acetylmuramoyl-L-alanyl-D-glutamate--2,6-diaminopimelate ligase (EC 6.3.2.13). Genes: murE (DQQ10_23770, A0A364XXR0)
  UDP-N-acetyl-alpha-D-muramoyl-L-alanyl-D-glutamate + meso-2,6-diaminopimelate + ATP = UDP-N-acetyl-alpha-D-muramoyl-L-alanyl-gamma-D-glutamyl-meso-2,6-diaminopimelate + ADP + phosphate + H(+) [RHEA:23676]
Member: peptidoglycan glycosyltransferase (EC 2.4.99.28). Genes: mtgA (DQQ10_22905, A0A364XYT0)
  [GlcNAc-(1->4)-Mur2Ac(oyl-L-Ala-gamma-D-Glu-L-Lys-D-Ala-D-Ala)](n)-di-trans,octa-cis-undecaprenyl diphosphate + beta-D-GlcNAc-(1->4)-Mur2Ac(oyl-L-Ala-gamma-D-Glu-L-Lys-D-Ala-D-Ala)-di-trans,octa-cis-undecaprenyl diphosphate = [GlcNAc-(1->4)-Mur2Ac(oyl-L-Ala-gamma-D-Glu-L-Lys-D-Ala-D-Ala)](n+1)-di-trans,octa-cis-undecaprenyl diphosphate + di-trans,octa-cis-undecaprenyl diphosphate + H(+) [RHEA:23708]
Member: UDP-N-acetylmuramoyl-tripeptide--D-alanyl-D-alanine ligase (EC 6.3.2.10). Genes: murF (DQQ10_04375, A0A364Y8L4)
  D-alanyl-D-alanine + UDP-N-acetyl-alpha-D-muramoyl-L-alanyl-gamma-D-glutamyl-meso-2,6-diaminopimelate + ATP = UDP-N-acetyl-alpha-D-muramoyl-L-alanyl-gamma-D-glutamyl-meso-2,6-diaminopimeloyl-D-alanyl-D-alanine + ADP + phosphate + H(+) [RHEA:28374]
Member: phospho-N-acetylmuramoyl-pentapeptide-transferase (EC 2.7.8.13). Genes: mraY (DQQ10_23775, A0A364XVZ2)
  UDP-N-acetyl-alpha-D-muramoyl-L-alanyl-gamma-D-glutamyl-meso-2,6-diaminopimeloyl-D-alanyl-D-alanine + di-trans,octa-cis-undecaprenyl phosphate = di-trans,octa-cis-undecaprenyl diphospho-N-acetyl-alpha-D-muramoyl-L-alanyl-D-glutamyl-meso-2,6-diaminopimeloyl-D-alanyl-D-alanine + UMP [RHEA:28386]
Member: undecaprenyldiphospho-muramoylpentapeptide beta-N-acetylglucosaminyltransferase (EC 2.4.1.227). Genes: murG (DQQ10_23790, A0A364XVK1)
  di-trans,octa-cis-undecaprenyl diphospho-N-acetyl-alpha-D-muramoyl-L-alanyl-D-glutamyl-meso-2,6-diaminopimeloyl-D-alanyl-D-alanine + UDP-N-acetyl-alpha-D-glucosamine = di-trans,octa-cis-undecaprenyl diphospho-[N-acetyl-alpha-D-glucosaminyl-(1->4)]-N-acetyl-alpha-D-muramoyl-L-alanyl-D-glutamyl-meso-2,6-diaminopimeloyl-D-alanyl-D-alanine + UDP + H(+) [RHEA:31227]
Other members. Genes: DQQ10_19450 (A0A364XYP3)

Pathway: peptidoglycan biosynthesis (cell wall biogenesis) in Pseudochryseolinea flava.
